Riboflavin metabolism - Metamycoplasma hominis ATCC 23114
KEGG pathway mho00740
Organism: Metamycoplasma hominis ATCC 23114 (Prokaryotes > Bacteria > Mycoplasmatota > Metamycoplasma)
Projected from a reference pathway through KEGG orthologs, so not all of it need apply to this organism.
Class: Metabolism > Metabolism of cofactors and vitamins

## Reactions
  5-Amino-6-(5'-phospho-D-ribitylamino)uracil => 5-Amino-6-(1-D-ribitylamino)uracil. 5-Amino-6-(5'-phospho-D-ribitylamino)uracil + H2O <=> 5-Amino-6-(1-D-ribitylamino)uracil + Orthophosphate (R07280, EC 3.1.3.104). Catalysed by 5-amino-6-(5-phospho-D-ribitylamino)uracil phosphatase: MHO_3310.
  Riboflavin => FMN. ATP + Riboflavin <=> ADP + FMN (R00549, EC 2.7.1.26). Catalysed by riboflavin kinase / FMN adenylyltransferase: ribF (MHO_2380).
  FMN => FAD. ATP + FMN <=> Diphosphate + FAD (R00161, EC 2.7.7.2). Catalysed by riboflavin kinase / FMN adenylyltransferase: ribF.
